Adenosylcobalamin biosynthesis in Rohdeia mirabilis

Class: Cofactor biosynthesis. Proteins placed by automatic annotation (unreviewed entries).

Sub-pathway: adenosylcobalamin from cob(II)yrinate a,c-diamide
Step 2 of 7: corrinoid adenosyltransferase (EC 2.5.1.17). Genes: Pla163_06840 (A0A518CWI8)
  2 cob(II)alamin + reduced [electron-transfer flavoprotein] + 2 ATP = 2 adenosylcob(III)alamin + 2 triphosphate + oxidized [electron-transfer flavoprotein] + 3 H(+) [RHEA:28671]
  2 cob(II)yrinate a,c diamide + reduced [electron-transfer flavoprotein] + 2 ATP = 2 adenosylcob(III)yrinate a,c-diamide + 2 triphosphate + oxidized [electron-transfer flavoprotein] + 3 H(+) [RHEA:11528]
